MapMan bin: RNA processing > organelle machinery > RNA modification > C-to-U RNA editing > PPR-type RNA editing factor activities > RNA editing factor (CRR21)
Species: Schrenkiella parvula
Database: MapMan bin assignment (PLAZA 5.0)
Identifier: 16.11.3.3.4.44
Parent bin: RNA processing > organelle machinery > RNA modification > C-to-U RNA editing > PPR-type RNA editing factor activities

Genes assigned to this bin (1):
- Sp6g17650
